S-adenosyl-L-methionine biosynthesis in Thermopolyspora flexuosa

Class: Amino-acid biosynthesis. Proteins placed by automatic annotation (unreviewed entries).

Sub-pathway: S-adenosyl-L-methionine from L-methionine
Step 1 of 1: methionine adenosyltransferase (EC 2.5.1.6). Genes: metK (FHX40_2790, A0A543IZR2), metK (FHX40_4308, A0A543J3Y9)
  L-methionine + ATP + H2O = S-adenosyl-L-methionine + phosphate + diphosphate [RHEA:21080]
